Biotin metabolism - Euwallacea similis
KEGG pathway esim00780
Organism: Euwallacea similis (Eukaryotes > Animals > Insects > Coleoptera)
Genes are placed on KEGG's reference pathway by orthology. The organism may not use every step.
Class: Metabolism > Metabolism of cofactors and vitamins

Biotin (vitamin H or vitamin B7) is the essential cofactor of biotin-dependent carboxylases, such as pyruvate carboxylase and acetyl-CoA carboxylase. Mammals cannot synthesize biotin, while in bacteria, fungi, and plants it is synthesized from pimelate thioester through different pathways. In E. coli and many organisms, pimelate thioester is derived from malonyl-ACP. The pathway starts with the methylation to malonyl-ACP methyl ester, followed by the fatty acid chain elongation cycle to form pimeloyl-ACP methyl ester, which is then demethylated to form pimeloyl-ACP. Pimeloyl-ACP is converted to biotin through the final four steps in the biotin bicyclic ring assembly, which are conserved among biotin-producing organisms. In B. subtilis, biotin is derived from pimeloyl-ACP formed by oxidative cleavage of long-chain acyl-ACPs. Some bacteria synthesize biotin from pimeloyl-CoA derived from pimelate. Biotin is covalently attached to biotin-dependent carboxylase by biotin protein ligase, also known as holocarboxylase synthase in mammals, to form an active holocarboxylase. After degradation of the biotinylated carboxylase into biocytin, it is further degraded by biotinidase to release free biotin, which is recycled in holocarboxylase synthesis. Biotin is catabolized by beta-oxidation of the valeric acid side chain or oxidation of sulfur in the heterocyclic ring.

Reactions
  Malonyl-[acp] methyl ester => 3-Ketoglutaryl-[acp] methyl ester. Malonyl-[acp] methyl ester + Malonyl-[acyl-carrier protein] <=> 3-Ketoglutaryl-[acp] methyl ester + CO2 + Acyl-carrier protein (R10115, EC 2.3.1.179). Catalysed by 3-oxoacyl-[acyl-carrier-protein] synthase II: 136410648, 136412484.
  3-Ketoglutaryl-[acp] methyl ester => 3-Hydroxyglutaryl-[acp] methyl ester. 3-Ketoglutaryl-[acp] methyl ester + NADPH + H+ <=> 3-Hydroxyglutaryl-[acp] methyl ester + NADP+ (R10116, EC 1.1.1.100). Catalysed by 3-oxoacyl-[acyl-carrier protein] reductase: 136412673.
  Glutaryl-[acp] methyl ester => 3-Ketopimeloyl-[acp] methyl ester. Glutaryl-[acp] methyl ester + Malonyl-[acyl-carrier protein] <=> 3-Ketopimeloyl-[acp] methyl ester + CO2 + Acyl-carrier protein (R10119, EC 2.3.1.179). Catalysed by 3-oxoacyl-[acyl-carrier-protein] synthase II: 136410648, 136412484.
  3-Ketopimeloyl-[acp] methyl ester => 3-Hydroxypimeloyl-[acp] methyl ester. 3-Ketopimeloyl-[acp] methyl ester + NADPH + H+ <=> 3-Hydroxypimeloyl-[acp] methyl ester + NADP+ (R10120, EC 1.1.1.100). Catalysed by 3-oxoacyl-[acyl-carrier protein] reductase: 136412673.
  Biotin => Biotinyl-5'-AMP. ATP + Biotin <=> Diphosphate + Biotinyl-5'-AMP (R01074, EC 6.3.4.10, 6.3.4.11, 6.3.4.15, 6.3.4.9). Catalysed by biotin---protein ligase: Hcs (136417998).
  Biotinyl-5'-AMP => Holo-[carboxylase]. Biotinyl-5'-AMP + Apo-[carboxylase] <=> AMP + Holo-[carboxylase] (R05145, EC 6.3.4.10, 6.3.4.11, 6.3.4.15, 6.3.4.9). Catalysed by biotin---protein ligase: Hcs.
